Coenzyme A biosynthesis in Deinococcus irradiatisoli

Class: Cofactor biosynthesis. Proteins placed by automatic annotation (unreviewed entries).

Sub-pathway: CoA from (R)-pantothenate
Step 1 of 5: pantothenate kinase (EC 2.7.1.33). Genes: coaX (DKM44_10615, A0A2Z3JF84)
  (R)-pantothenate + ATP = (R)-4'-phosphopantothenate + ADP + H(+) [RHEA:16373]
Step 3 of 5: phosphopantothenoylcysteine decarboxylase (EC 4.1.1.36); phosphopantothenate--cysteine ligase (CTP) (EC 6.3.2.5). Genes: coaBC (DKM44_02825, A0A2Z3JMU6)
  N-[(R)-4-phosphopantothenoyl]-L-cysteine + H(+) = (R)-4'-phosphopantetheine + CO2 [RHEA:16793]
  (R)-4'-phosphopantothenate + L-cysteine + CTP = N-[(R)-4-phosphopantothenoyl]-L-cysteine + CMP + diphosphate + H(+) [RHEA:19397]
Step 4 of 5: pantetheine-phosphate adenylyltransferase (EC 2.7.7.3). Genes: coaD (DKM44_08045, A0A2Z3JHW7)
  (R)-4'-phosphopantetheine + ATP + H(+) = 3'-dephospho-CoA + diphosphate [RHEA:19801]
Step 5 of 5: dephospho-CoA kinase (EC 2.7.1.24). Genes: coaE (DKM44_08815, A0A2Z3JK89)
  3'-dephospho-CoA + ATP = ADP + CoA + H(+) [RHEA:18245]
